# Other glycan degradation - Ylistrum balloti (Ballot's saucer scallop)
KEGG pathway yba00511
Organism: Ylistrum balloti (Ballot's saucer scallop) (Eukaryotes > Animals > other Protostomes > Mollusks)
Derived from the reference map by orthology, which does not show that the pathway is active here.
Only part of this genome's gene assignments is listed here.
Class: Metabolism > Glycan biosynthesis and metabolism

Genes:
132561318: alpha-mannosidase [K01191; EC 3.2.1.24]
132554649: beta-mannosidase [K01192; EC 3.2.1.25]
132550706: alpha-L-fucosidase-like [K01206; EC 3.2.1.51]
132559390: mannosyl-glycoprotein endo-beta-N-acetylglucosaminidase [K01227; EC 3.2.1.96]
132565459: beta-galactosidase-like [K12309; EC 3.2.1.23]
132565477: beta-galactosidase-like [K12309; EC 3.2.1.23]
132565160: beta-hexosaminidase subunit beta-like [K12373; EC 3.2.1.52]
132548987: non-lysosomal glucosylceramidase [K17108; EC 3.2.1.45]
